Phospholipid metabolism in Actinobacillus lignieresii

Class: Lipid metabolism. Proteins placed by automatic annotation (unreviewed entries).

Member: acyl phosphate:glycerol-3-phosphate acyltransferase (EC 2.3.1.275). Genes: plsY (NCTC4191_01478, A0A380U1F7)
  an acyl phosphate + sn-glycerol 3-phosphate = a 1-acyl-sn-glycero-3-phosphate + phosphate [RHEA:34075]
Member: phosphate acyltransferase (EC 2.3.1.274). Genes: plsX (NCTC4191_01540, A0A380TZW9)
  a fatty acyl-[ACP] + phosphate = an acyl phosphate + holo-[ACP] [RHEA:42292]
